Peptide metabolism in Gorillibacterium timonense CSUR P2011
Subsystem of AGORA2 Gorillibacterium timonense CSUR P2011, a genome-scale metabolic model of Gorillibacterium timonense CSUR P2011, version 2.01. It holds 18 reactions and 5 genes.
Reactions are grouped by the subsystem they have in other AGORA2 strains.

- L-alanyl-L-aspartate + H2O ⇌ L-alanine + L-aspartate in the cytoplasm. Hydrolysis of L-alanyl-L-aspartate (EC 3.4.11.23), encoded by BN2684_RS16150 or BN2684_RS23065 or BN2684_RS00390 or BN2684_RS03165 or BN2684_RS19055.
- L-alanyl-L-glutamine + H2O ⇌ L-alanine + L-glutamine in the cytoplasm. Hydrolysis of L-alanyl-L-glutamine (EC 3.4.11.23), encoded by BN2684_RS16150 or BN2684_RS23065 or BN2684_RS00390 or BN2684_RS19055 or BN2684_RS03165.
- L-alanyl-L-glutamate + H2O ⇌ L-alanine + L-glutamate in the cytoplasm. Hydrolysis of L-alanyl-L-glutamate (EC 3.4.11.23), encoded by BN2684_RS00390 or BN2684_RS23065 or BN2684_RS16150 or BN2684_RS19055 or BN2684_RS03165.
- L-alanylglycine + H2O ⇌ L-alanine + Glycine in the cytoplasm. Hydrolysis of L-alanylglycine (EC 3.4.11.23), encoded by BN2684_RS23065 or BN2684_RS16150 or BN2684_RS00390 or BN2684_RS03165 or BN2684_RS19055.
- L-alanyl-L-histidine + H2O ⇌ L-alanine + L-histidine in the cytoplasm. Hydrolysis of L-alanyl-L-histidine (EC 3.4.11.23), encoded by BN2684_RS16150 or BN2684_RS23065 or BN2684_RS00390 or BN2684_RS19055 or BN2684_RS03165.
- L-alanyl-L-leucine + H2O ⇌ L-alanine + L-leucine in the cytoplasm. Hydrolysis of L-alanyl-L-leucine (EC 3.4.11.23), encoded by BN2684_RS00390 or BN2684_RS16150 or BN2684_RS23065 or BN2684_RS19055 or BN2684_RS03165.
- L-alanyl-L-threonine + H2O ⇌ L-alanine + L-threonine in the cytoplasm. Hydrolysis of L-alanyl-L-threonine (EC 3.4.11.23), encoded by BN2684_RS00390 or BN2684_RS23065 or BN2684_RS16150 or BN2684_RS19055 or BN2684_RS03165.
- H2O + L-methionyl-L-alanine ⇌ L-alanine + L-methionine in the cytoplasm. Hydrolysis of L-methionyl-L-alanine (EC 3.4.11.23), encoded by BN2684_RS23065 or BN2684_RS16150 or BN2684_RS00390 or BN2684_RS19055 or BN2684_RS03165.
- Glycyl-L-methionine + H2O ⇌ Glycine + L-methionine in the cytoplasm. Hydrolysis of Glycyl-L-methionine (EC 3.4.11.23), encoded by BN2684_RS00390 or BN2684_RS16150 or BN2684_RS23065 or BN2684_RS03165 or BN2684_RS19055.
- Glycyl-L-asparagine + H2O ⇌ L-asparagine + Glycine in the cytoplasm. Hydrolysis of Glycyl-L-asparagine (EC 3.4.11.23), encoded by BN2684_RS23065 or BN2684_RS16150 or BN2684_RS00390 or BN2684_RS19055 or BN2684_RS03165.
- Glycyl-L-aspartate + H2O ⇌ L-aspartate + Glycine in the cytoplasm. Hydrolysis of Glycyl-L-aspartate (EC 3.4.11.23), encoded by BN2684_RS23065 or BN2684_RS16150 or BN2684_RS00390 or BN2684_RS19055 or BN2684_RS03165.
- Glycyl-L-glutamine + H2O ⇌ L-glutamine + Glycine in the cytoplasm. Hydrolysis of Glycyl-L-glutamine (EC 3.4.11.23), encoded by BN2684_RS00390 or BN2684_RS16150 or BN2684_RS23065 or BN2684_RS03165 or BN2684_RS19055.
- Glycyl-L-glutamate + H2O ⇌ L-glutamate + Glycine in the cytoplasm. Hydrolysis of Glycyl-L-glutamate (EC 3.4.11.23), encoded by BN2684_RS00390 or BN2684_RS23065 or BN2684_RS16150 or BN2684_RS19055 or BN2684_RS03165.
- Glycylleucine + H2O ⇌ Glycine + L-leucine in the cytoplasm. Hydrolysis of Glycylleucine (EC 3.4.11.2), encoded by BN2684_RS00390 or BN2684_RS16150 or BN2684_RS23065 or BN2684_RS19055 or BN2684_RS03165.
- Glycylphenylalanine + H2O ⇌ Glycine + L-phenylalanine in the cytoplasm. Hydrolysis of Glycylphenylalanine (EC 3.4.11.2), encoded by BN2684_RS23065 or BN2684_RS16150 or BN2684_RS00390 or BN2684_RS03165 or BN2684_RS19055.
- Glycylproline + H2O ⇌ Glycine + L-proline in the cytoplasm. Hydrolysis of Prolylglycine (EC 3.4.13.18), encoded by BN2684_RS00390 or BN2684_RS16150 or BN2684_RS23065 or BN2684_RS19055 or BN2684_RS03165.
- Glycyl-L-tyrosine + H2O ⇌ Glycine + L-tyrosine in the cytoplasm. Hydrolysis of Glycyl-L-tyrosine (EC 3.4.11.23), encoded by BN2684_RS23065 or BN2684_RS16150 or BN2684_RS00390 or BN2684_RS19055 or BN2684_RS03165.
- Gly-Cys + H2O → L-cysteine + Glycine in the cytoplasm. Gly-Cys aminopeptidase, encoded by BN2684_RS00390 or BN2684_RS16150 or BN2684_RS23065 or BN2684_RS19055 or BN2684_RS03165.